Alginate biosynthesis in Shimia haliotis

Class: Glycan biosynthesis. Proteins placed by automatic annotation (unreviewed entries).

Other members. Genes: SAMN04488036_1149 (A0A1I4HJT8), SAMN04488036_11410 (A0A1I4HJZ3), SAMN04488036_11412 (A0A1I4HLG1)
